Cell wall organisation > Casparian strip formation
Sorghum bicolor, MapMan bin assignment (PLAZA 5.0)

Identifier: 21.10
Parent bin: Cell wall organisation
Child terms with annotated genes: Cell wall organisation > Casparian strip formation > regulatory protein (MYB36) (3); Cell wall organisation > Casparian strip formation > regulatory protein (ESB1) (2); Cell wall organisation > Casparian strip formation > lignin polymerization scaffold protein (CASP) (4)

Cell wall organisation > Casparian strip formation > regulatory protein (MYB36) (3):
- LOC8067939 (transcription factor MYB36)
- LOC8082703 (transcription factor MYB36)
- LOC8155289 (uncharacterized LOC8155289)

Cell wall organisation > Casparian strip formation > regulatory protein (ESB1) (2):
- LOC8075134 (dirigent protein 10)
- LOC8084904 (dirigent protein 25)

Cell wall organisation > Casparian strip formation > lignin polymerization scaffold protein (CASP) (4):
- LOC8076491 (casparian strip membrane protein 1)
- LOC8065532 (casparian strip membrane protein 3)
- LOC8064316 (casparian strip membrane protein 2)
- LOC8073432 (casparian strip membrane protein 4)
